One subsystem of Gut microbiome atlas model msp_0693, a genome-scale metabolic model of unclassified Lachnoclostridium (metagenomic species pangenome msp_0693): 5 reactions.
The model file names no subsystems; reactions are grouped by the subsystem or pathway that their identifiers have in BiGG, VMH, KEGG or MetaCyc, so a group may be only a fragment of its pathway.

1. 1,2-Dichloroethane halidohydrolase, EC 3.8.1.5
   H2O + Dutch liquid ⇌ H+ + Cl- + 2-Chloroethanol  (cytosol)

2. trans-1,3-Dichloropropene chlorohydrolase, EC 3.8.1.5
   H2O + trans-1,3-Dichloropropene ⇌ H+ + Cl- + trans-3-Chloro-2-propene-1-ol  (cytosol)

3. cis-1,3-Dichloropropene chlorohydrolase, EC 3.8.1.5
   H2O + cis-1,3-Dichloropropene ⇌ H+ + Cl- + cis-3-Chloro-2-propene-1-ol  (cytosol)

4. cis-3-Chloro-2-propene-1-ol:NAD+ oxidoreductase, EC 1.1.1.1
   NAD + cis-3-Chloro-2-propene-1-ol ⇌ NADH + H+ + cis-3-Chloroallyl aldehyde  (cytosol)

5. trans-3-Chloro-2-propene-1-ol:NAD+ oxidoreductase, EC 1.1.1.1
   NAD + trans-3-Chloro-2-propene-1-ol ⇌ NADH + H+ + 3-Chloroallyl aldehyde  (cytosol)

Subsystem: Chloroalkane and chloroalkene degradation